Pathway: Cyanoamino acid metabolism - Clostridium pasteurianum DSM 525 = ATCC 6013
KEGG pathway cpat00460
Organism: Clostridium pasteurianum DSM 525 = ATCC 6013 (Prokaryotes > Bacteria > Clostridia > Clostridium)
The steps and any description are KEGG's general ones. This genome's genes are matched to them by orthology.
Class: Metabolism > Metabolism of other amino acids

Reactions:
L-Asparagine => L-Aspartate. L-Asparagine + H2O <=> L-Aspartate + Ammonia (R00485, EC 3.5.1.1). Catalysed by L-asparaginase: ansA (CLPA_c25220).
Glycine <=> L-Serine. 5,10-Methylenetetrahydrofolate + Glycine + H2O <=> Tetrahydrofolate + L-Serine (R00945, EC 2.1.2.1). Catalysed by glycine hydroxymethyltransferase: glyA (CLPA_c22130).
